Benzoate degradation - Pseudocitrobacter corydidari
KEGG pathway psgc00362
Organism: Pseudocitrobacter corydidari (Prokaryotes > Bacteria > Enterobacteria > Pseudocitrobacter)
Projected from a reference pathway through KEGG orthologs, so not all of it need apply to this organism.
Class: Metabolism > Xenobiotics biodegradation and metabolism

Catechol ortho-cleavage, catechol => 3-oxoadipate (module M00568, complete in this genome):
1) Catechol => cis,cis-Muconate. Catechol + Oxygen <=> cis,cis-Muconate (R00817, EC 1.13.11.1). Catalysed by catechol 1,2-dioxygenase: catA_1 (G163CM_02960), catA_2 (G163CM_11610).
2) cis,cis-Muconate <=> (S)-5-Oxo-2,5-dihydrofuran-2-acetate (R06989, EC 5.5.1.1). Catalysed by muconate cycloisomerase: catB (G163CM_11590).
3) (S)-5-Oxo-2,5-dihydrofuran-2-acetate <=> 2-Oxo-2,3-dihydrofuran-5-acetate (R06990, EC 5.3.3.4). Catalysed by muconolactone D-isomerase: catC (G163CM_11600).
4) 2-Oxo-2,3-dihydrofuran-5-acetate => 3-Oxoadipate. 2-Oxo-2,3-dihydrofuran-5-acetate + H2O <=> 3-Oxoadipate (R02991, EC 3.1.1.24). Catalysed by 3-oxoadipate enol-lactonase: catD (G163CM_11150).

Further reactions:
* Cyclohexane-1-carboxylate => trans-4-Hydroxycyclohexanecarboxylate. Cyclohexane-1-carboxylate + 2 Reduced ferredoxin + Oxygen + 2 H+ <=> trans-4-Hydroxycyclohexanecarboxylate + 2 Oxidized ferredoxin + H2O (R13327, EC 1.14.15.40). Catalysed by 3-phenylpropionate/trans-cinnamate dioxygenase ferredoxin reductase component: hcaD (G163CM_01170), cmtAa (G163CM_43880); ferredoxin, 2Fe-2S: fdx (G163CM_01360); cyclohexane-1-carboxylate 4-trans-hydroxylase: nqrF_1 (G163CM_04230).
* 2-Hydroxy-2,4-pentadienoate => 4-Hydroxy-2-oxopentanoate. 2-Hydroxy-2,4-pentadienoate + H2O <=> 4-Hydroxy-2-oxopentanoate (R02601, EC 4.2.1.80). Catalysed by 2-keto-4-pentenoate hydratase: mhpD (G163CM_10070).
* 4-Hydroxy-2-oxopentanoate => Acetaldehyde + Pyruvate. Acetaldehyde + Pyruvate <=> 4-Hydroxy-2-oxopentanoate (R00750, EC 4.1.3.39). Catalysed by 4-hydroxy 2-oxovalerate aldolase: mhpE_1 (G163CM_06430), mhpE_2 (G163CM_10090).
* Acetaldehyde <=> Acetyl-CoA. Acetaldehyde + CoA + NAD+ <=> Acetyl-CoA + NADH + H+ (R00228, EC 1.2.1.10). Catalysed by acetaldehyde dehydrogenase: mhpF (G163CM_10080).
* 2-Hydroxymuconate <=> gamma-Oxalocrotonate (R03966, EC 5.3.2.6). Catalysed by 4-oxalocrotonate tautomerase: pptA (G163CM_11470), G163CM_17880.
* 3-Oxoadipate => 3-Oxoadipyl-CoA. Succinyl-CoA + 3-Oxoadipate <=> Succinate + 3-Oxoadipyl-CoA (R02990, EC 2.8.3.6). Catalysed by 3-oxoadipate CoA-transferase, alpha subunit: pcaI (G163CM_11110); 3-oxoadipate CoA-transferase, beta subunit: pcaJ (G163CM_11120).
* 3-Oxoadipyl-CoA => Succinyl-CoA + Acetyl-CoA. Succinyl-CoA + Acetyl-CoA <=> CoA + 3-Oxoadipyl-CoA (R00829, EC 2.3.1.16, 2.3.1.174). Catalysed by acetyl-CoA acyltransferase: fadI (G163CM_03070), fadA (G163CM_33640); 3-oxoadipyl-CoA thiolase: pcaF (G163CM_11130).
* 3,4-Dihydroxybenzoate => 3-Carboxy-cis,cis-muconate. 3,4-Dihydroxybenzoate + Oxygen <=> 3-Carboxy-cis,cis-muconate (R01631, EC 1.13.11.3). Catalysed by protocatechuate 3,4-dioxygenase, alpha subunit: pcaG (G163CM_13510); protocatechuate 3,4-dioxygenase, beta subunit: pcaH (G163CM_13500).
* 3-Carboxy-cis,cis-muconate => 2-Carboxy-2,5-dihydro-5-oxofuran-2-acetate. 2-Carboxy-2,5-dihydro-5-oxofuran-2-acetate <=> 3-Carboxy-cis,cis-muconate (R03307, EC 5.5.1.2). Catalysed by 3-carboxy-cis,cis-muconate cycloisomerase: purB_1 (G163CM_02410), pcaB (G163CM_11140).
* 2-Carboxy-2,5-dihydro-5-oxofuran-2-acetate <=> 2-Oxo-2,3-dihydrofuran-5-acetate. 2-Carboxy-2,5-dihydro-5-oxofuran-2-acetate <=> 2-Oxo-2,3-dihydrofuran-5-acetate + CO2 (R03470, EC 4.1.1.44). Catalysed by 4-carboxymuconolactone decarboxylase: G163CM_11160, G163CM_34800.
* 4-Hydroxybenzoate <=> 3,4-Dihydroxybenzoate. 4-Hydroxybenzoate + Oxygen + NADPH + H+ <=> 3,4-Dihydroxybenzoate + NADP+ + H2O (R01298, EC 1.14.13.2). Catalysed by p-hydroxybenzoate 3-monooxygenase: pobA (G163CM_29600).
* 3-Hydroxypimeloyl-CoA => 3-Oxopimeloyl-CoA. 3-Hydroxypimeloyl-CoA + NAD+ <=> 3-Oxopimeloyl-CoA + NADH + H+ (R05305, EC 1.1.1.35). Catalysed by 3-hydroxyacyl-CoA dehydrogenase / enoyl-CoA hydratase / 3-hydroxybutyryl-CoA epimerase: fadJ (G163CM_03080); 3-hydroxyacyl-CoA dehydrogenase / enoyl-CoA hydratase / 3-hydroxybutyryl-CoA epimerase / enoyl-CoA isomerase: fadB (G163CM_33630).
* 3-Oxopimeloyl-CoA => Glutaryl-CoA. 3-Oxopimeloyl-CoA + CoA <=> Glutaryl-CoA + Acetyl-CoA (R05586, EC 2.3.1.16). Catalysed by acetyl-CoA acyltransferase: fadI, fadA.
* Crotonoyl-CoA => (S)-3-Hydroxybutanoyl-CoA. (S)-3-Hydroxybutanoyl-CoA <=> Crotonoyl-CoA + H2O (R03026, EC 4.2.1.17). Catalysed by enoyl-CoA hydratase: paaF (G163CM_13760); 3-hydroxyacyl-CoA dehydrogenase / enoyl-CoA hydratase / 3-hydroxybutyryl-CoA epimerase: fadJ; 3-hydroxyacyl-CoA dehydrogenase / enoyl-CoA hydratase / 3-hydroxybutyryl-CoA epimerase / enoyl-CoA isomerase: fadB.
* (S)-3-Hydroxybutanoyl-CoA => Acetoacetyl-CoA. (S)-3-Hydroxybutanoyl-CoA + NADP+ <=> Acetoacetyl-CoA + NADPH + H+ (R01976, EC 1.1.1.157). Catalysed by 3-hydroxybutyryl-CoA dehydrogenase: paaH (G163CM_13740).
* Acetoacetyl-CoA => Acetyl-CoA. 2 Acetyl-CoA <=> CoA + Acetoacetyl-CoA (R00238, EC 2.3.1.16, 2.3.1.9). Catalysed by acetyl-CoA C-acetyltransferase: thlA (G163CM_44910); acetyl-CoA acyltransferase: fadI, fadA.
* Glutaconyl-1-CoA => Crotonoyl-CoA. Glutaconyl-1-CoA <=> Crotonoyl-CoA + CO2 (R03028, EC 1.3.8.6, 7.2.4.5). Catalysed by carboxybiotin decarboxylase: oadB (G163CM_40780).
* 3-Hydroxybenzoate => 2,5-Dihydroxybenzoate. 3-Hydroxybenzoate + Oxygen + NADH + H+ <=> 2,5-Dihydroxybenzoate + NAD+ + H2O (R02589, EC 1.14.13.24). Catalysed by 3-hydroxybenzoate 6-monooxygenase: mhbM (G163CM_04730).
* Benzoate => (1R,6S)-1,6-Dihydroxycyclohexa-2,4-diene-1-carboxylate. Benzoate + NADH + H+ + Oxygen <=> (1R,6S)-1,6-Dihydroxycyclohexa-2,4-diene-1-carboxylate + NAD+ (R05621, EC 1.14.12.10). Catalysed by benzoate/toluate 1,2-dioxygenase subunit alpha: cbdA (G163CM_11620); benzoate/toluate 1,2-dioxygenase subunit beta: cbdB (G163CM_11630); benzoate/toluate 1,2-dioxygenase reductase component: benC (G163CM_11640).
* (1R,6S)-1,6-Dihydroxycyclohexa-2,4-diene-1-carboxylate => Catechol. (1R,6S)-1,6-Dihydroxycyclohexa-2,4-diene-1-carboxylate + NAD+ <=> Catechol + NADH + CO2 + H+ (R00813, EC 1.3.1.25). Catalysed by dihydroxycyclohexadiene carboxylate dehydrogenase: lvr (G163CM_11650).
* Benzoate => (1R,6S)-1,6-Dihydroxycyclohexa-2,4-diene-1-carboxylate. Benzoate + NADPH + H+ + Oxygen <=> (1R,6S)-1,6-Dihydroxycyclohexa-2,4-diene-1-carboxylate + NADP+ (R05622, EC 1.14.12.10). Catalysed by benzoate/toluate 1,2-dioxygenase subunit alpha: cbdA; benzoate/toluate 1,2-dioxygenase subunit beta: cbdB; benzoate/toluate 1,2-dioxygenase reductase component: benC.

Modules complete in this genome:
* Benzoate degradation, benzoate => catechol / methylbenzoate => methylcatechol (M00551)
* Catechol ortho-cleavage, catechol => 3-oxoadipate (M00568)
